Fluorobenzoate degradation - Acinetobacter larvae
KEGG pathway ala00364
Organism: Acinetobacter larvae (Prokaryotes > Bacteria > other Gammaproteobacteria > Acinetobacter)
The steps and any description are KEGG's general ones. This genome's genes are matched to them by orthology.
Class: Metabolism > Xenobiotics biodegradation and metabolism

[Reactions]
3-Fluorocatechol => 2-Fluoro-cis,cis-muconate. 3-Fluorocatechol + Oxygen <=> 2-Fluoro-cis,cis-muconate (R08114, EC 1.13.11.1). Catalysed by catechol 1,2-dioxygenase: BFG52_05790.
4-Fluorocatechol => 3-Fluoro-cis,cis-muconate. 4-Fluorocatechol + Oxygen <=> 3-Fluoro-cis,cis-muconate (R08115, EC 1.13.11.1). Catalysed by catechol 1,2-dioxygenase: BFG52_05790.
3-Fluoro-cis,cis-muconate <=> 4-Fluoromuconolactone (R08116, EC 5.5.1.1). Catalysed by muconate cycloisomerase: BFG52_05835.
